# Valine, leucine and isoleucine degradation - Staphylococcus aureus subsp. aureus Newman
KEGG pathway sae00280
Organism: Staphylococcus aureus subsp. aureus Newman (Prokaryotes > Bacteria > Bacilli > Staphylococcus)
The steps and any description are KEGG's general ones. This genome's genes are matched to them by orthology.
Class: Metabolism > Amino acid metabolism

## Reactions
- L-Leucine <=> 4-Methyl-2-oxopentanoate. L-Leucine + 2-Oxoglutarate <=> 4-Methyl-2-oxopentanoate + L-Glutamate (R01090, EC 2.6.1.42). Catalysed by branched-chain amino acid aminotransferase: ilvE (NWMN_0516).
- 4-Methyl-2-oxopentanoate + Thiamin diphosphate => 3-Methyl-1-hydroxybutyl-ThPP. 4-Methyl-2-oxopentanoate + Thiamin diphosphate <=> 3-Methyl-1-hydroxybutyl-ThPP + CO2 (R07601, EC 1.2.4.4). Catalysed by 2-oxoisovalerate dehydrogenase E1 component subunit alpha: NWMN_1423; 2-oxoisovalerate dehydrogenase E1 component subunit beta: NWMN_1422.
- 3-Methyl-1-hydroxybutyl-ThPP + Enzyme N6-(lipoyl)lysine <=> [Dihydrolipoyllysine-residue (2-methylpropanoyl)transferase] S-(3-methylbutanoyl)dihydrolipoyllysine + Thiamin diphosphate (R07602, EC 1.2.4.4). Catalysed by 2-oxoisovalerate dehydrogenase E1 component subunit alpha: NWMN_1423; 2-oxoisovalerate dehydrogenase E1 component subunit beta: NWMN_1422.
- [Dihydrolipoyllysine-residue (2-methylpropanoyl)transferase] S-(3-methylbutanoyl)dihydrolipoyllysine => 3-Methylbutanoyl-CoA + Enzyme N6-(dihydrolipoyl)lysine. 3-Methylbutanoyl-CoA + Enzyme N6-(dihydrolipoyl)lysine <=> CoA + [Dihydrolipoyllysine-residue (2-methylpropanoyl)transferase] S-(3-methylbutanoyl)dihydrolipoyllysine (R04097, EC 2.3.1.168). Catalysed by 2-oxoisovalerate dehydrogenase E2 component (dihydrolipoyl transacylase): NWMN_1421.
- Enzyme N6-(dihydrolipoyl)lysine => Enzyme N6-(lipoyl)lysine. Enzyme N6-(dihydrolipoyl)lysine + NAD+ <=> Enzyme N6-(lipoyl)lysine + NADH + H+ (R07618, EC 1.8.1.4). Catalysed by dihydrolipoyl dehydrogenase: pdhD (NWMN_0962), lpdA (NWMN_1424).
- 3-Methyl-2-oxobutanoic acid + Thiamin diphosphate => 2-Methyl-1-hydroxypropyl-ThPP. 3-Methyl-2-oxobutanoic acid + Thiamin diphosphate <=> 2-Methyl-1-hydroxypropyl-ThPP + CO2 (R07599, EC 1.2.4.4). Catalysed by 2-oxoisovalerate dehydrogenase E1 component subunit alpha: NWMN_1423; 2-oxoisovalerate dehydrogenase E1 component subunit beta: NWMN_1422.
- 2-Methyl-1-hydroxypropyl-ThPP + Enzyme N6-(lipoyl)lysine <=> [Dihydrolipoyllysine-residue (2-methylpropanoyl)transferase] S-(2-methylpropanoyl)dihydrolipoyllysine + Thiamin diphosphate (R07600, EC 1.2.4.4). Catalysed by 2-oxoisovalerate dehydrogenase E1 component subunit alpha: NWMN_1423; 2-oxoisovalerate dehydrogenase E1 component subunit beta: NWMN_1422.
- (S)-3-Methyl-2-oxopentanoic acid + Thiamin diphosphate => 2-Methyl-1-hydroxybutyl-ThPP. (S)-3-Methyl-2-oxopentanoic acid + Thiamin diphosphate <=> 2-Methyl-1-hydroxybutyl-ThPP + CO2 (R07603, EC 1.2.4.4). Catalysed by 2-oxoisovalerate dehydrogenase E1 component subunit alpha: NWMN_1423; 2-oxoisovalerate dehydrogenase E1 component subunit beta: NWMN_1422.
- Enzyme N6-(lipoyl)lysine + 2-Methyl-1-hydroxybutyl-ThPP => [Dihydrolipoyllysine-residue (2-methylpropanoyl)transferase] S-(2-methylbutanoyl)dihydrolipoyllysine + Thiamin diphosphate. 2-Methyl-1-hydroxybutyl-ThPP + Enzyme N6-(lipoyl)lysine <=> [Dihydrolipoyllysine-residue (2-methylpropanoyl)transferase] S-(2-methylbutanoyl)dihydrolipoyllysine + Thiamin diphosphate (R07604, EC 1.2.4.4). Catalysed by 2-oxoisovalerate dehydrogenase E1 component subunit alpha: NWMN_1423; 2-oxoisovalerate dehydrogenase E1 component subunit beta: NWMN_1422.
- [Dihydrolipoyllysine-residue (2-methylpropanoyl)transferase] S-(2-methylbutanoyl)dihydrolipoyllysine => (S)-2-Methylbutanoyl-CoA + Enzyme N6-(dihydrolipoyl)lysine. (S)-2-Methylbutanoyl-CoA + Enzyme N6-(dihydrolipoyl)lysine <=> CoA + [Dihydrolipoyllysine-residue (2-methylpropanoyl)transferase] S-(2-methylbutanoyl)dihydrolipoyllysine (R03174, EC 2.3.1.168). Catalysed by 2-oxoisovalerate dehydrogenase E2 component (dihydrolipoyl transacylase): NWMN_1421.
- 2-Methylacetoacetyl-CoA => Propanoyl-CoA + Acetyl-CoA. Propanoyl-CoA + Acetyl-CoA <=> CoA + 2-Methylacetoacetyl-CoA (R00927, EC 2.3.1.16). Catalysed by acetyl-CoA acyltransferase: fadA (NWMN_0167).
- Acetyl-CoA <=> Acetoacetyl-CoA. 2 Acetyl-CoA <=> CoA + Acetoacetyl-CoA (R00238, EC 2.3.1.16, 2.3.1.9). Catalysed by acetyl-CoA C-acetyltransferase: NWMN_0346, vraB (NWMN_0539); acetyl-CoA acyltransferase: fadA.
- Acetyl-CoA + Acetoacetyl-CoA => (S)-3-Hydroxy-3-methylglutaryl-CoA. (S)-3-Hydroxy-3-methylglutaryl-CoA + CoA <=> Acetyl-CoA + H2O + Acetoacetyl-CoA (R01978, EC 2.3.3.10). Catalysed by hydroxymethylglutaryl-CoA synthase: mvaS (NWMN_2446).
- [Dihydrolipoyllysine-residue (2-methylpropanoyl)transferase] S-(2-methylpropanoyl)dihydrolipoyllysine => 2-Methylpropanoyl-CoA + Enzyme N6-(dihydrolipoyl)lysine. 2-Methylpropanoyl-CoA + Enzyme N6-(dihydrolipoyl)lysine <=> CoA + [Dihydrolipoyllysine-residue (2-methylpropanoyl)transferase] S-(2-methylpropanoyl)dihydrolipoyllysine (R02662, EC 2.3.1.168). Catalysed by 2-oxoisovalerate dehydrogenase E2 component (dihydrolipoyl transacylase): NWMN_1421.
- (S)-Methylmalonate semialdehyde => Methylmalonate. (S)-Methylmalonate semialdehyde + NAD+ + H2O <=> Methylmalonate + NADH + H+ (R03869, EC 1.2.1.3). Catalysed by aldehyde dehydrogenase (NAD+): aldA (NWMN_0113), NWMN_2026.
- L-Valine <=> 3-Methyl-2-oxobutanoic acid. L-Valine + 2-Oxoglutarate <=> 3-Methyl-2-oxobutanoic acid + L-Glutamate (R01214, EC 2.6.1.42). Catalysed by branched-chain amino acid aminotransferase: ilvE.
- L-Isoleucine <=> (S)-3-Methyl-2-oxopentanoic acid. L-Isoleucine + 2-Oxoglutarate <=> (S)-3-Methyl-2-oxopentanoic acid + L-Glutamate (R02199, EC 2.6.1.42). Catalysed by branched-chain amino acid aminotransferase: ilvE.

## Compounds on the reference map, across all species
Acetyl-CoA; Thiamin diphosphate; Succinyl-CoA; Propanoyl-CoA; L-Leucine; 3-Methyl-2-oxobutanoic acid; Acetoacetate; L-Valine; 4-Methyl-2-oxopentanoate; Acetoacetyl-CoA; 2-Methyl-3-oxopropanoate; (S)-3-Hydroxy-3-methylglutaryl-CoA; L-Isoleucine; 2-Methylpropanoyl-CoA; (S)-3-Methyl-2-oxopentanoic acid; (S)-Methylmalonyl-CoA; (R)-3-Amino-2-methylpropanoate; (R)-Methylmalonyl-CoA; Methylmalonate; 3-Methylbutanoyl-CoA; 3-Methylcrotonyl-CoA; 3-Methylglutaconyl-CoA; L-3-Aminoisobutanoate; 2-Methylacetoacetyl-CoA; 2-Methylbut-2-enoyl-CoA; 2-Methylprop-2-enoyl-CoA; (2S,3S)-3-Hydroxy-2-methylbutanoyl-CoA; Branched chain fatty acid; 3-Hydroxyisovaleryl-CoA; (S)-3-Hydroxyisobutyryl-CoA; (S)-3-Hydroxyisobutyrate; (S)-Methylmalonate semialdehyde; Enzyme N6-(lipoyl)lysine; Enzyme N6-(dihydrolipoyl)lysine; 3-Methyl-1-hydroxybutyl-ThPP; [Dihydrolipoyllysine-residue (2-methylpropanoyl)transferase] S-(3-methylbutanoyl)dihydrolipoyllysine; 2-Methyl-1-hydroxypropyl-ThPP; [Dihydrolipoyllysine-residue (2-methylpropanoyl)transferase] S-(2-methylpropanoyl)dihydrolipoyllysine; 2-Methyl-1-hydroxybutyl-ThPP; [Dihydrolipoyllysine-residue (2-methylpropanoyl)transferase] S-(2-methylbutanoyl)dihydrolipoyllysine; (S)-2-Methylbutanoyl-CoA; 3-Hydroxyisovalerate

## Related pathways
- Citrate cycle (TCA cycle); Pyrimidine metabolism; Valine, leucine and isoleucine biosynthesis; Propanoate metabolism; Terpenoid backbone biosynthesis
